One subsystem of Fumigatus_GEM (panAsp-GEM), a genome-scale metabolic model of Aspergillus fumigatus: 22 reactions and 8 genes.
The model file names no subsystems; reactions are grouped by the subsystem or pathway that their identifiers have in BiGG, VMH, KEGG or MetaCyc, so a group may be only a fragment of its pathway.

reaction | equation | compartment | EC | gene rule | PMID
secretory phospholipase A2 | H2O + phosphatidylcholine -> 1-acylglycerophosphocholine + (9Z,12Z,15Z)-Octadecatrienoic acid | cytoplasm | 3.1.1.4 | AFUA_2G11970 or AFUA_4G08440 | -
acyl-CoA oxidase | trans-2-Enoyl-OPC8-CoA + FADH2 -> OPC8-CoA + FAD | nucleus | 1.3.3.6 | AFUA_7G06090 or AFUA_7G06100 | -
acyl-CoA oxidase | trans-2-Enoyl-OPC8-CoA + FADH2 -> OPC8-CoA + FAD | cytoplasm | 1.3.3.6 | AFUA_7G06090 or AFUA_7G06100 | -
acyl-CoA oxidase | trans-2-Enoyl-OPC8-CoA + FADH2 -> OPC8-CoA + FAD | peroxisome | 1.3.3.6 | AFUA_7G06090 or AFUA_7G06100 | -
enoyl-CoA hydratase/3-hydroxyacyl-CoA dehydrogenase¬† | H2O + trans-2-Enoyl-OPC8-CoA -> 3-Hydroxy-OPC8-CoA | cytoplasm | 4.2.1.17, 4.2.1.74 | AFUA_2G10920 or AFUA_8G01210 | -
enoyl-CoA hydratase/3-hydroxyacyl-CoA dehydrogenase¬† | trans-2-Enoyl-OPC8-CoA + H2O -> 3-Hydroxy-OPC8-CoA | mitochondrion | 4.2.1.17, 4.2.1.74 | AFUA_2G10920 or AFUA_8G01210 | -
acetyl-CoA acyltransferase | 3-Oxo-OPC8-CoA + CoA -> OPC6-CoA + acetyl-CoA | extracellular | 2.3.1.16 | AFUA_4G10950 or AFUA_7G04080 | -
acetyl-CoA acyltransferase | 3-Oxo-OPC8-CoA + CoA -> OPC6-CoA + acetyl-CoA | mitochondrion | 2.3.1.16 | AFUA_4G10950 or AFUA_7G04080 | -
acyl-CoA oxidase | trans-2-Enoyl-OPC6-CoA + FADH2 -> OPC6-CoA + FAD | nucleus | 1.3.3.6 | AFUA_7G06090 or AFUA_7G06100 | -
acyl-CoA oxidase | trans-2-Enoyl-OPC6-CoA + FADH2 -> OPC6-CoA + FAD | cytoplasm | 1.3.3.6 | AFUA_7G06090 or AFUA_7G06100 | -
acyl-CoA oxidase | trans-2-Enoyl-OPC6-CoA + FADH2 -> OPC6-CoA + FAD | peroxisome | 1.3.3.6 | AFUA_7G06090 or AFUA_7G06100 | -
enoyl-CoA hydratase/3-hydroxyacyl-CoA dehydrogenase¬† | H2O + trans-2-Enoyl-OPC6-CoA -> 3-Hydroxy-OPC6-CoA | cytoplasm | 4.2.1.17, 4.2.1.74 | AFUA_2G10920 or AFUA_8G01210 | -
enoyl-CoA hydratase/3-hydroxyacyl-CoA dehydrogenase¬† | trans-2-Enoyl-OPC6-CoA + H2O -> 3-Hydroxy-OPC6-CoA | mitochondrion | 4.2.1.17, 4.2.1.74 | AFUA_2G10920 or AFUA_8G01210 | -
acetyl-CoA C-acyltransferase | 3-Oxo-OPC6-CoA + CoA -> OPC4-CoA + acetyl-CoA | extracellular | 2.3.1.16 | AFUA_4G10950 or AFUA_7G04080 | -
acetyl-CoA C-acyltransferase | 3-Oxo-OPC6-CoA + CoA -> OPC4-CoA + acetyl-CoA | mitochondrion | 2.3.1.16 | AFUA_4G10950 or AFUA_7G04080 | -
acyl-CoA oxidase | trans-2-Enoyl-OPC4-CoA + FADH2 -> OPC4-CoA + FAD | nucleus | 1.3.3.6 | AFUA_7G06090 or AFUA_7G06100 | -
acyl-CoA oxidase | trans-2-Enoyl-OPC4-CoA + FADH2 -> OPC4-CoA + FAD | cytoplasm | 1.3.3.6 | AFUA_7G06090 or AFUA_7G06100 | -
acyl-CoA oxidase | trans-2-Enoyl-OPC4-CoA + FADH2 -> OPC4-CoA + FAD | peroxisome | 1.3.3.6 | AFUA_7G06090 or AFUA_7G06100 | -
enoyl-CoA hydratase/3-hydroxyacyl-CoA dehydrogenase¬† | trans-2-Enoyl-OPC4-CoA + H2O -> 3-Hydroxy-OPC4-CoA | cytoplasm | 4.2.1.17, 4.2.1.74 | AFUA_2G10920 or AFUA_8G01210 | -
enoyl-CoA hydratase/3-hydroxyacyl-CoA dehydrogenase¬† | trans-2-Enoyl-OPC4-CoA + H2O -> 3-Hydroxy-OPC4-CoA | mitochondrion | 4.2.1.17, 4.2.1.74 | AFUA_2G10920 or AFUA_8G01210 | -
acetyl-CoA C-acyltransferase | 3-Oxo-OPC4-CoA + CoA -> (+)-7-Isojasmonic acid CoA + acetyl-CoA | extracellular | 2.3.1.16 | AFUA_4G10950 or AFUA_7G04080 | -
acetyl-CoA C-acyltransferase | 3-Oxo-OPC4-CoA + CoA -> (+)-7-Isojasmonic acid CoA + acetyl-CoA | mitochondrion | 2.3.1.16 | AFUA_4G10950 or AFUA_7G04080 | -

Genes: AFUA_2G11970, AFUA_4G08440, AFUA_7G06090, AFUA_7G06100, AFUA_2G10920, AFUA_8G01210, AFUA_4G10950, AFUA_7G04080

Subsystem: alpha-Linolenic acid metabolism